Organism: Rhizobium pisi. Proteins placed by automatic annotation (unreviewed entries).

Member: lipid IVA 3-deoxy-D-manno-octulosonic acid transferase (EC 2.4.99.12). Genes: FHS26_001425 (A0A3R9AIY1)
  lipid IVA (E. coli) + CMP-3-deoxy-beta-D-manno-octulosonate = alpha-Kdo-(2->6)-lipid IVA (E. coli) + CMP + H(+) [RHEA:28066]

Pathway: LPS core biosynthesis (bacterial outer membrane biogenesis) in Rhizobium pisi.
